AGORA2 Bacteroides thetaiotaomicron VPI 5482: Glycerophospholipid metabolism
Organism: Bacteroides thetaiotaomicron VPI 5482
111 reactions and 22 genes.

1. 1-tetradecanoyl-sn-glycerol 3-phosphate O-acyltransferase (n-C12:0) (AGPAT120), EC 2.3.1.51
   1-acyl-sn-glycerol 3-phosphate(2-) + Dodecanoyl-ACP (n-C12:0ACP) => acyl carrier protein + 1,2-didodecanoyl-sn-glycerol 3-phosphate  (cytosol)
   Genes: 6666666.58896.peg.259 or 6666666.58896.peg.4755

2. 2-methylbutanoyl-CoA[acyl-carrier-protein] transferase (2MBCOATA), EC 2.3.1.180
   2-methylbutanoyl-CoA(4-) + acyl carrier protein <=> 2-methylbutanoyl-ACP,2-methylbutyryl-ACP + CoA  (cytosol)
   Genes: 6666666.58896.peg.833

3. 14-methyl-hexa-decanoyl-ACP[acyl-carrier-protein] transferase (AIHPDCOATA), EC 2.3.1.180
   14-methyl-hexa-decanoyl-ACP + CoA <=> acyl carrier protein + fa12coa,Anteiso-C17:0 CoA Anteisoheptadecanoyl-CoA  (cytosol)
   Genes: 6666666.58896.peg.833

4. 12-methyl-tetra-decanoyl-ACP[acyl-carrier-protein] transferase (AIPDCOATA), EC 2.3.1.180
   12-methyl-tetra-decanoyl-ACP + CoA <=> acyl carrier protein + fa4coa,Anteiso-C15:0 CoA Anteisopentadecanoyl-CoA  (cytosol)
   Genes: 6666666.58896.peg.833

5. 2-methylpropionyl-CoA[acyl-carrier-protein] transferase (IBCOATA), EC 2.3.1.180
   acyl carrier protein + isobutyryl-CoA(4-) <=> 2-methylpropionyl-ACP,isobutyryl-ACP + CoA  (cytosol)
   Genes: 6666666.58896.peg.833

6. 14-methyl-pentadecanoyl-ACP[acyl-carrier-protein] transferase (IHDCOATA), EC 2.3.1.180
   14-methyl-pentadecanoyl-ACP + CoA <=> acyl carrier protein + fa6coa,Iso-C16:0 CoA Isohexadecanoyl-CoA  (cytosol)
   Genes: 6666666.58896.peg.833

7. 15-methyl-hexa-decanoyl-ACP[acyl-carrier-protein] transferase (IHPDCOATA), EC 2.3.1.180
   15-methyl-hexa-decanoyl-ACP + CoA <=> acyl carrier protein + fa11coa, Iso-C17:0 CoA Isoheptadecanoyl-CoA  (cytosol)
   Genes: 6666666.58896.peg.833

8. 13-methyl-tetra-decanoyl-ACP[acyl-carrier-protein] transferase (IPDCOATA), EC 2.3.1.180
   13-methyl-tetra-decanoyl-ACP + CoA <=> acyl carrier protein + fa3coa,Iso-C15:0 CoA Isopentadecanoyl-CoA  (cytosol)
   Genes: 6666666.58896.peg.833

9. 12-methyl-tridecanoyl-ACP[acyl-carrier-protein] transferase (ITDCOATA), EC 2.3.1.180
   12-methyl-tridecanoyl-ACP + CoA <=> acyl carrier protein + fa1coa,Iso-C14:0 CoA Isotetradecanoyl-CoA  (cytosol)
   Genes: 6666666.58896.peg.833

10. 3-methylbutanoyl-CoA[acyl-carrier-protein] transferase (IVCOATA), EC 2.3.1.180
   acyl carrier protein + Isovaleryl-CoA <=> 3-methylbutanoyl-ACP,isovaleryl-ACP + CoA  (cytosol)
   Genes: 6666666.58896.peg.833

11. hexadecanoyl-ACP[acyl-carrier-protein] transferase (PMTCOATA), EC 2.3.1.180
   CoA + Palmitoyl-ACP (n-C16:0ACP) <=> acyl carrier protein + Palmitoyl-CoA (n-C16:0CoA)  (cytosol)
   Genes: 6666666.58896.peg.833

12. stearyl-ACP[acyl-carrier-protein] transferase (STCOATA), EC 2.3.1.180
   CoA + Octadecanoyl-ACP (n-C18:0ACP) <=> acyl carrier protein + Stearoyl-CoA (n-C18:0CoA)  (cytosol)
   Genes: 6666666.58896.peg.833

13. tetradecanoyl-ACP[acyl-carrier-protein] transferase (TDCOATA), EC 2.3.1.180
   CoA + Myristoyl-ACP (n-C14:0ACP) <=> acyl carrier protein + Tetradecanoyl-CoA (n-C14:0CoA)  (cytosol)
   Genes: 6666666.58896.peg.833

14. myristoyl-1-acylglycerol-3-phosphate O-acyltransferase (ACOAAGPAT140), EC 2.3.1.51
   1-tetradecanoyl-sn-glycerol 3-phosphate + Tetradecanoyl-CoA (n-C14:0CoA) => CoA + 1,2-ditetradecanoyl-sn-glycerol 3-phosphate  (cytosol)
   Genes: 6666666.58896.peg.259 or 6666666.58896.peg.4755

15. CDP-diacylglycerol synthetase (n-C14:0) (DASYN140), EC 2.7.7.41
   CTP + H+ + 1,2-ditetradecanoyl-sn-glycerol 3-phosphate => CDP-1,2-ditetradecanoylglycerol + Diphosphate  (cytosol)
   Genes: 6666666.58896.peg.4756 or 6666666.58896.peg.4267

16. Phosphatidylglycerol synthase (n-C14:0) (PGSA140), EC 2.7.8.5
   CDP-1,2-ditetradecanoylglycerol + Glycerol 3-phosphate => CMP + H+ + Phosphatidylglycerophosphate (ditetradecanoyl, n-C14:0)  (cytosol)
   Genes: 6666666.58896.peg.4757 or 6666666.58896.peg.1623

17. phosphatidylglycerol phosphate phosphatase (n-C14:0) (PGPP140), EC 3.1.3.27
   H2O + Phosphatidylglycerophosphate (ditetradecanoyl, n-C14:0) => Phosphatidylglycerol (ditetradecanoyl, n-C14:0) + phosphate  (cytosol)
   Genes: 6666666.58896.peg.1625

18. myristoyl-cardiolipin synthase (CLPNS140), EC 2.7.8.-
   2 Phosphatidylglycerol (ditetradecanoyl, n-C14:0) <=> cardiolipin (tetratetradecanoyl, n-C14:0) + Glycerol  (cytosol)
   Genes: 6666666.58896.peg.2198 or 6666666.58896.peg.2548 or 6666666.58896.peg.4237

19. palmitoyl-cardiolipin synthase (CLPNS160), EC 2.7.8.-
   2 Phosphatidylglycerol (dihexadecanoyl, n-C16:0) <=> cardiolipin (tetrahexadecanoyl, n-C16:0) + Glycerol  (cytosol)
   Genes: 6666666.58896.peg.2198 or 6666666.58896.peg.2548 or 6666666.58896.peg.4237

20. stearoyl-cardiolipin synthase (CLPNS180), EC 2.7.8.-
   2 Phosphatidylglycerol (dioctadecanoyl, n-C18:0) <=> cardiolipin (tetraoctadecanoyl, n-C18:0) + Glycerol  (cytosol)
   Genes: 6666666.58896.peg.2198 or 6666666.58896.peg.2548 or 6666666.58896.peg.4237

21. anteisopentadecanoyl-cardiolipin synthase (CLPNSAI15), EC 2.7.8.-
   2 Phosphatidylglycerol (12-methyl-tetradecanoyl, anteiso-C15) <=> cardiolipin (12-methyl-tetradecanoyl, anteiso-C15) + Glycerol  (cytosol)
   Genes: 6666666.58896.peg.2198 or 6666666.58896.peg.2548 or 6666666.58896.peg.4237

22. anteisoheptadecanoyl-cardiolipin synthase (CLPNSAI17), EC 2.7.8.-
   2 Phosphatidylglycerol (14-methyl-hexadecanoyl, anteiso-C17) <=> cardiolipin (14-methyl-hexadecanoyl, anteiso-C17) + Glycerol  (cytosol)
   Genes: 6666666.58896.peg.2198 or 6666666.58896.peg.2548 or 6666666.58896.peg.4237

23. isotetradecanoyl-cardiolipin synthase (CLPNSI14), EC 2.7.8.-
   2 Phosphatidylglycerol (12-methyltridecanoyl, iso-C14) <=> cardiolipin (12-methyl-tridecanoyl, iso-C14) + Glycerol  (cytosol)
   Genes: 6666666.58896.peg.2198 or 6666666.58896.peg.2548 or 6666666.58896.peg.4237

24. isopentadecanoyl-cardiolipin synthase (CLPNSI15), EC 2.7.8.-
   2 Phosphatidylglycerol (13-methyltetradecanoyl, iso-C15) <=> cardiolipin (13-methyl-tetradecanoyl, iso-C15) + Glycerol  (cytosol)
   Genes: 6666666.58896.peg.2198 or 6666666.58896.peg.2548 or 6666666.58896.peg.4237

25. isohexadecanoyl-cardiolipin synthase (CLPNSI16), EC 2.7.8.-
   2 Phosphatidylglycerol (14-methylpentadecanoyl, iso-C16) <=> cardiolipin (14-methyl-pentadecanoyl, iso-C16) + Glycerol  (cytosol)
   Genes: 6666666.58896.peg.2198 or 6666666.58896.peg.2548 or 6666666.58896.peg.4237

26. isoheptadecanoyl-cardiolipin synthase (CLPNSI17), EC 2.7.8.-
   2 Phosphatidylglycerol (15-methyl-hexadecanoyl, iso-C17) <=> cardiolipin (15-methyl-hexadecanoyl, iso-C17) + Glycerol  (cytosol)
   Genes: 6666666.58896.peg.2198 or 6666666.58896.peg.2548 or 6666666.58896.peg.4237

27. Phosphatidylserine syntase (n-C14:0) (PSSA140), EC 2.7.8.8
   CDP-1,2-ditetradecanoylglycerol + L-serine => CMP + H+ + phosphatidylserine (ditetradecanoyl, n-C14:0)  (cytosol)
   Genes: 6666666.58896.peg.2396

28. Phosphatidylserine decarboxylase (n-C14:0) (PSD140), EC 4.1.1.65
   H+ + phosphatidylserine (ditetradecanoyl, n-C14:0) => CO2 + phosphatidylethanolamine (ditetradecanoyl, n-C14:0)  (cytosol)
   Genes: 6666666.58896.peg.2395

29. stearoyl-1-acylglycerol-3-phosphate O-acyltransferase (ACOAAGPAT180), EC 2.3.1.51
   1-octadecanoyl-sn-glycerol 3-phosphate + Stearoyl-CoA (n-C18:0CoA) => CoA + 1,2-dioctadecanoyl-sn-glycerol 3-phosphate  (cytosol)
   Genes: 6666666.58896.peg.259 or 6666666.58896.peg.4755

30. CDP-diacylglycerol synthetase (n-C18:0) (DASYN180), EC 2.7.7.41
   CTP + H+ + 1,2-dioctadecanoyl-sn-glycerol 3-phosphate => CDP-1,2-dioctadecanoylglycerol + Diphosphate  (cytosol)
   Genes: 6666666.58896.peg.4756 or 6666666.58896.peg.4267

31. Phosphatidylglycerol synthase (n-C18:0) (PGSA180), EC 2.7.8.5
   CDP-1,2-dioctadecanoylglycerol + Glycerol 3-phosphate => CMP + H+ + Phosphatidylglycerophosphate (dioctadecanoyl, n-C18:0)  (cytosol)
   Genes: 6666666.58896.peg.4757 or 6666666.58896.peg.1623

32. phosphatidylglycerol phosphate phosphatase (n-C18:0) (PGPP180), EC 3.1.3.27
   H2O + Phosphatidylglycerophosphate (dioctadecanoyl, n-C18:0) => Phosphatidylglycerol (dioctadecanoyl, n-C18:0) + phosphate  (cytosol)
   Genes: 6666666.58896.peg.1625

33. Phosphatidylserine syntase (n-C18:0) (PSSA180), EC 2.7.8.8
   CDP-1,2-dioctadecanoylglycerol + L-serine => CMP + H+ + phosphatidylserine (dioctadecanoyl, n-C18:0)  (cytosol)
   Genes: 6666666.58896.peg.2396

34. Phosphatidylserine decarboxylase (n-C18:0) (PSD180), EC 4.1.1.65
   H+ + phosphatidylserine (dioctadecanoyl, n-C18:0) => CO2 + phosphatidylethanolamine (dioctadecanoyl, n-C18:0)  (cytosol)
   Genes: 6666666.58896.peg.2395

35. palmitoyl-1-acylglycerol-3-phosphate O-acyltransferase (ACOAAGPAT160), EC 2.3.1.51
   1-hexadecanoyl-sn-glycerol 3-phosphate + Palmitoyl-CoA (n-C16:0CoA) => CoA + 1,2-dihexadecanoyl-sn-glycerol 3-phosphate  (cytosol)
   Genes: 6666666.58896.peg.259 or 6666666.58896.peg.4755

36. CDP-diacylglycerol synthetase (n-C16:0) (DASYN160), EC 2.7.7.41
   CTP + H+ + 1,2-dihexadecanoyl-sn-glycerol 3-phosphate => CDP-1,2-dihexadecanoylglycerol + Diphosphate  (cytosol)
   Genes: 6666666.58896.peg.4756 or 6666666.58896.peg.4267

37. Phosphatidylglycerol synthase (n-C16:0) (PGSA160), EC 2.7.8.5
   CDP-1,2-dihexadecanoylglycerol + Glycerol 3-phosphate => CMP + H+ + Phosphatidylglycerophosphate (dihexadecanoyl, n-C16:0)  (cytosol)
   Genes: 6666666.58896.peg.4757 or 6666666.58896.peg.1623

38. phosphatidylglycerol phosphate phosphatase (n-C16:0) (PGPP160), EC 3.1.3.27
   H2O + Phosphatidylglycerophosphate (dihexadecanoyl, n-C16:0) => Phosphatidylglycerol (dihexadecanoyl, n-C16:0) + phosphate  (cytosol)
   Genes: 6666666.58896.peg.1625

39. Phosphatidylserine syntase (n-C16:0) (PSSA160), EC 2.7.8.8
   CDP-1,2-dihexadecanoylglycerol + L-serine => CMP + H+ + phosphatidylserine (dihexadecanoyl, n-C16:0)  (cytosol)
   Genes: 6666666.58896.peg.2396

40. Phosphatidylserine decarboxylase (n-C16:0) (PSD160), EC 4.1.1.65
   H+ + phosphatidylserine (dihexadecanoyl, n-C16:0) => CO2 + phosphatidylethanolamine (dihexadecanoyl, n-C16:0)  (cytosol)
   Genes: 6666666.58896.peg.2395

41. isotetradecanoyl-1-acylglycerol-3-phosphate O-acyltransferase (ACOAAGPATI14), EC 2.3.1.51
   1-isotetradecanoyl-sn-glycerol 3-phosphate (12-methyl-tridecanoyl, iso-C14) + fa1coa,Iso-C14:0 CoA Isotetradecanoyl-CoA => CoA + H+ + 1,2-diisotetradecanoyl-sn-glycerol 3-phosphate (12-methyl-tridecanoyl, iso-C14)  (cytosol)
   Genes: 6666666.58896.peg.259 or 6666666.58896.peg.4755

42. isotetradecanoyl-phosphatidate cytidylyltransferase (DASYNI14), EC 2.7.7.41
   CTP + H+ + 1,2-diisotetradecanoyl-sn-glycerol 3-phosphate (12-methyl-tridecanoyl, iso-C14) => CDP-1,2-diisotetradecanoylglycerol (12-methyl-tridecanoyl, iso-C14) + Diphosphate  (cytosol)
   Genes: 6666666.58896.peg.4756 or 6666666.58896.peg.4267

43. isotetradecanoyl-CDPdiacylglycerolsn-glycerol-3-phosphate 3-phosphatidyltransferase (PGSAI14), EC 2.7.8.5
   CDP-1,2-diisotetradecanoylglycerol (12-methyl-tridecanoyl, iso-C14) + Glycerol 3-phosphate => CMP + H+ + Phosphatidylglycerophosphate (12-methyltridecanoyl, iso-C14)  (cytosol)
   Genes: 6666666.58896.peg.4757 or 6666666.58896.peg.1623

44. isotetradecanoyl-Phosphatidylglycerophosphate phosphohydrolase (PGPPI14), EC 3.1.3.27
   H2O + Phosphatidylglycerophosphate (12-methyltridecanoyl, iso-C14) => Phosphatidylglycerol (12-methyltridecanoyl, iso-C14) + phosphate  (cytosol)
   Genes: 6666666.58896.peg.1625

45. isotetradecanoyl-CDPdiacylglycerol-serine O-phosphatidyltransferase (PSSAI14), EC 2.7.8.8
   CDP-1,2-diisotetradecanoylglycerol (12-methyl-tridecanoyl, iso-C14) + L-serine => CMP + H+ + Phosphatidylserine (12-methyl-tridecanoyl, iso-C14)  (cytosol)
   Genes: 6666666.58896.peg.2396

46. isotetradecanoyl-phosphatidylserine decarboxylase (PSDI14), EC 4.1.1.65
   H+ + Phosphatidylserine (12-methyl-tridecanoyl, iso-C14) => CO2 + Phosphatidylethanolamine (12-methyl-tridecanoyl, iso-C14)  (cytosol)
   Genes: 6666666.58896.peg.2395

47. isopentadecanoyl-1-acylglycerol-3-phosphate O-acyltransferase (ACOAAGPATI15), EC 2.3.1.51
   1-isopentadecanoyl-sn-glycerol 3-phosphate (13-methyl-tetradecanoyl, iso-C15) + fa3coa,Iso-C15:0 CoA Isopentadecanoyl-CoA => CoA + H+ + 1,2-diisopentadecanoyl-sn-glycerol 3-phosphate (13-methyl-tetradecanoyl, iso-C15)  (cytosol)
   Genes: 6666666.58896.peg.259 or 6666666.58896.peg.4755

48. isopentadecanoyl-phosphatidate cytidylyltransferase (DASYNI15), EC 2.7.7.41
   CTP + H+ + 1,2-diisopentadecanoyl-sn-glycerol 3-phosphate (13-methyl-tetradecanoyl, iso-C15) => CDP-1,2-diisopentadecanoylglycerol (13-methyl-tetradecanoyl, iso-C15) + Diphosphate  (cytosol)
   Genes: 6666666.58896.peg.4756 or 6666666.58896.peg.4267

49. isopentadecanoyl-CDPdiacylglycerolsn-glycerol-3-phosphate 3-phosphatidyltransferase (PGSAI15), EC 2.7.8.5
   CDP-1,2-diisopentadecanoylglycerol (13-methyl-tetradecanoyl, iso-C15) + Glycerol 3-phosphate => CMP + H+ + Phosphatidylglycerophosphate (13-methyltetradecanoyl, iso-C15)  (cytosol)
   Genes: 6666666.58896.peg.4757 or 6666666.58896.peg.1623

50. isopentadecanoyl-Phosphatidylglycerophosphate phosphohydrolase (PGPPI15), EC 3.1.3.27
   H2O + Phosphatidylglycerophosphate (13-methyltetradecanoyl, iso-C15) => Phosphatidylglycerol (13-methyltetradecanoyl, iso-C15) + phosphate  (cytosol)
   Genes: 6666666.58896.peg.1625

51. isopentadecanoyl-CDPdiacylglycerol-serine O-phosphatidyltransferase (PSSAI15), EC 2.7.8.8
   CDP-1,2-diisopentadecanoylglycerol (13-methyl-tetradecanoyl, iso-C15) + L-serine => CMP + H+ + Phosphatidylserine (13-methyl-tetradecanoyl, iso-C15)  (cytosol)
   Genes: 6666666.58896.peg.2396

52. isopentadecanoyl-phosphatidylserine decarboxylase (PSDI15), EC 4.1.1.65
   H+ + Phosphatidylserine (13-methyl-tetradecanoyl, iso-C15) => CO2 + Phosphatidylethanolamine (13-methyl-tetradecanoyl, iso-C15)  (cytosol)
   Genes: 6666666.58896.peg.2395

53. isoheptadecanoyl-1-acylglycerol-3-phosphate O-acyltransferase (ACOAAGPATI17), EC 2.3.1.51
   1-isoheptadecanoyl-sn-glycerol 3-phosphate (15-methyl-hexadecanoyl, iso-C17) + fa11coa, Iso-C17:0 CoA Isoheptadecanoyl-CoA => CoA + 1,2-diisoheptadecanoyl-sn-glycerol 3-phosphate (15-methyl-hexadecanoyl, iso-C17)  (cytosol)
   Genes: 6666666.58896.peg.259 or 6666666.58896.peg.4755

54. isoheptadecanoyl-phosphatidate cytidylyltransferase (DASYNI17), EC 2.7.7.41
   CTP + H+ + 1,2-diisoheptadecanoyl-sn-glycerol 3-phosphate (15-methyl-hexadecanoyl, iso-C17) => CDP-1,2-diisoheptadecanoylglycerol (15-methyl-hexadecanoyl, iso-C17) + Diphosphate  (cytosol)
   Genes: 6666666.58896.peg.4756 or 6666666.58896.peg.4267

55. isoheptadecanoyl-CDPdiacylglycerolsn-glycerol-3-phosphate 3-phosphatidyltransferase (PGSAI17), EC 2.7.8.5
   CDP-1,2-diisoheptadecanoylglycerol (15-methyl-hexadecanoyl, iso-C17) + Glycerol 3-phosphate => CMP + H+ + Phosphatidylglycerophosphate (15-methyl-hexadecanoyl, iso-C17)  (cytosol)
   Genes: 6666666.58896.peg.4757 or 6666666.58896.peg.1623

56. isoheptadecanoyl-Phosphatidylglycerophosphate phosphohydrolase (PGPPI17), EC 3.1.3.27
   H2O + Phosphatidylglycerophosphate (15-methyl-hexadecanoyl, iso-C17) => Phosphatidylglycerol (15-methyl-hexadecanoyl, iso-C17) + phosphate  (cytosol)
   Genes: 6666666.58896.peg.1625

57. isoheptadecanoyl-CDPdiacylglycerol-serine O-phosphatidyltransferase (PSSAI17), EC 2.7.8.8
   CDP-1,2-diisoheptadecanoylglycerol (15-methyl-hexadecanoyl, iso-C17) + L-serine => CMP + H+ + Phosphatidylserine (15-methyl-hexadecanoyl, iso-C17)  (cytosol)
   Genes: 6666666.58896.peg.2396

58. isoheptadecanoyl-phosphatidylserine decarboxylase (PSDI17), EC 4.1.1.65
   H+ + Phosphatidylserine (15-methyl-hexadecanoyl, iso-C17) => CO2 + Phosphatidylethanolamine (15-methyl-hexadecanoyl, iso-C17)  (cytosol)
   Genes: 6666666.58896.peg.2395

59. isoheptadecanoyl-glycerol-3-phosphate O-acyltransferase (G3PATI17), EC 2.3.1.15
   Glycerol 3-phosphate + fa11coa, Iso-C17:0 CoA Isoheptadecanoyl-CoA => 1-isoheptadecanoyl-sn-glycerol 3-phosphate (15-methyl-hexadecanoyl, iso-C17) + CoA  (cytosol)

60. isohexadecanoyl-1-acylglycerol-3-phosphate O-acyltransferase (ACOAAGPATI16), EC 2.3.1.51
   1-isohexadecanoyl-sn-glycerol 3-phosphate (14-methyl-pentadecanoyl, iso-C16) + fa6coa,Iso-C16:0 CoA Isohexadecanoyl-CoA => CoA + H+ + 1,2-diisohexadecanoyl-sn-glycerol 3-phosphate (14-methyl-pentadecanoyl, iso-C16)  (cytosol)
   Genes: 6666666.58896.peg.259 or 6666666.58896.peg.4755

61. isohexadecanoyl-phosphatidate cytidylyltransferase (DASYNI16), EC 2.7.7.41
   CTP + H+ + 1,2-diisohexadecanoyl-sn-glycerol 3-phosphate (14-methyl-pentadecanoyl, iso-C16) => CDP-1,2-diisohexadecanoylglycerol (14-methyl-pentadecanoyl, iso-C16) + Diphosphate  (cytosol)
   Genes: 6666666.58896.peg.4756 or 6666666.58896.peg.4267

62. isohexadecanoyl-CDPdiacylglycerolsn-glycerol-3-phosphate 3-phosphatidyltransferase (PGSAI16), EC 2.7.8.5
   CDP-1,2-diisohexadecanoylglycerol (14-methyl-pentadecanoyl, iso-C16) + Glycerol 3-phosphate => CMP + H+ + Phosphatidylglycerophosphate (14-methylpentadecanoyl, iso-C16)  (cytosol)
   Genes: 6666666.58896.peg.4757 or 6666666.58896.peg.1623

63. isohexadecanoyl-Phosphatidylglycerophosphate phosphohydrolase (PGPPI16), EC 3.1.3.27
   H2O + Phosphatidylglycerophosphate (14-methylpentadecanoyl, iso-C16) => Phosphatidylglycerol (14-methylpentadecanoyl, iso-C16) + phosphate  (cytosol)
   Genes: 6666666.58896.peg.1625

64. isohexadecanoyl-CDPdiacylglycerol-serine O-phosphatidyltransferase (PSSAI16), EC 2.7.8.8
   CDP-1,2-diisohexadecanoylglycerol (14-methyl-pentadecanoyl, iso-C16) + L-serine => CMP + H+ + Phosphatidylserine (14-methyl-pentadecanoyl, iso-C16)  (cytosol)
   Genes: 6666666.58896.peg.2396

65. isohexadecanoyl-phosphatidylserine decarboxylase (PSDI16), EC 4.1.1.65
   H+ + Phosphatidylserine (14-methyl-pentadecanoyl, iso-C16) => CO2 + Phosphatidylethanolamine (14-methyl-pentadecanoyl, iso-C16)  (cytosol)
   Genes: 6666666.58896.peg.2395

66. anteisopentadecanoyl-1-acylglycerol-3-phosphate O-acyltransferase (ACOAAGPATAI15), EC 2.3.1.51
   1-anteisopentadecanoyl-sn-glycerol 3-phosphate (12-methyl-tetradecanoyl, anteiso-C15) + fa4coa,Anteiso-C15:0 CoA Anteisopentadecanoyl-CoA => CoA + H+ + 1,2-dianteisopentadecanoyl-sn-glycerol 3-phosphate (12-methyl-tetradecanoyl, anteiso-C15)  (cytosol)
   Genes: 6666666.58896.peg.259 or 6666666.58896.peg.4755

67. anteisopentadecanoyl-phosphatidate cytidylyltransferase (DASYNAI15), EC 2.7.7.41
   CTP + H+ + 1,2-dianteisopentadecanoyl-sn-glycerol 3-phosphate (12-methyl-tetradecanoyl, anteiso-C15) => CDP-1,2-dianteisopentadecanoylglycerol (12-methyl-tetradecanoyl, anteiso-C15) + Diphosphate  (cytosol)
   Genes: 6666666.58896.peg.4756 or 6666666.58896.peg.4267

68. anteisopentadecanoyl-CDPdiacylglycerolsn-glycerol-3-phosphate 3-phosphatidyltransferase (PGSAAI15), EC 2.7.8.5
   CDP-1,2-dianteisopentadecanoylglycerol (12-methyl-tetradecanoyl, anteiso-C15) + Glycerol 3-phosphate => CMP + H+ + Phosphatidylglycerophosphate (12-methyl-tetradecanoyl, anteiso-C15)  (cytosol)
   Genes: 6666666.58896.peg.4757 or 6666666.58896.peg.1623

69. anteisopentadecanoyl-Phosphatidylglycerophosphate phosphohydrolase (PGPPAI15), EC 3.1.3.27
   H2O + Phosphatidylglycerophosphate (12-methyl-tetradecanoyl, anteiso-C15) => Phosphatidylglycerol (12-methyl-tetradecanoyl, anteiso-C15) + phosphate  (cytosol)
   Genes: 6666666.58896.peg.1625

70. anteisopentadecanoyl-CDPdiacylglycerol-serine O-phosphatidyltransferase (PSSAAI15), EC 2.7.8.8
   CDP-1,2-dianteisopentadecanoylglycerol (12-methyl-tetradecanoyl, anteiso-C15) + L-serine => CMP + H+ + Phosphatidylserine (12-methyl-tetradecanoyl, anteiso-C15)  (cytosol)
   Genes: 6666666.58896.peg.2396

71. anteisopentadecanoyl-phosphatidylserine decarboxylase (PSDAI15), EC 4.1.1.65
   H+ + Phosphatidylserine (12-methyl-tetradecanoyl, anteiso-C15) => CO2 + Phosphatidylethanolamine (12-methyl-tetradecanoyl, anteiso-C15)  (cytosol)
   Genes: 6666666.58896.peg.2395

72. anteisoheptadecanoyl-1-acylglycerol-3-phosphate O-acyltransferase (ACOAAGPATAI17), EC 2.3.1.51
   1-anteisoheptadecanoyl-sn-glycerol 3-phosphate (14-methyl-hexadecanoyl, anteiso-C17) + fa12coa,Anteiso-C17:0 CoA Anteisoheptadecanoyl-CoA => CoA + 1,2-dianteisoheptadecanoyl-sn-glycerol 3-phosphate (14-methyl-hexadecanoyl, anteiso-C17)  (cytosol)
   Genes: 6666666.58896.peg.259 or 6666666.58896.peg.4755

73. anteisoheptadecanoyl-phosphatidate cytidylyltransferase (DASYNAI17), EC 2.7.7.41
   CTP + H+ + 1,2-dianteisoheptadecanoyl-sn-glycerol 3-phosphate (14-methyl-hexadecanoyl, anteiso-C17) => CDP-1,2-dianteisoheptadecanoylglycerol (14-methyl-hexadecanoyl, anteiso-C17) + Diphosphate  (cytosol)
   Genes: 6666666.58896.peg.4756 or 6666666.58896.peg.4267

74. anteisoheptadecanoyl-CDPdiacylglycerolsn-glycerol-3-phosphate 3-phosphatidyltransferase (PGSAAI17), EC 2.7.8.5
   CDP-1,2-dianteisoheptadecanoylglycerol (14-methyl-hexadecanoyl, anteiso-C17) + Glycerol 3-phosphate => CMP + H+ + Phosphatidylglycerophosphate (14-methyl-hexadecanoyl, anteiso-C17)  (cytosol)
   Genes: 6666666.58896.peg.4757 or 6666666.58896.peg.1623

75. anteisoheptadecanoyl-Phosphatidylglycerophosphate phosphohydrolase (PGPPAI17), EC 3.1.3.27
   H2O + Phosphatidylglycerophosphate (14-methyl-hexadecanoyl, anteiso-C17) => Phosphatidylglycerol (14-methyl-hexadecanoyl, anteiso-C17) + phosphate  (cytosol)
   Genes: 6666666.58896.peg.1625

76. anteisoheptadecanoyl-CDPdiacylglycerol-serine O-phosphatidyltransferase (PSSAAI17), EC 2.7.8.8
   CDP-1,2-dianteisoheptadecanoylglycerol (14-methyl-hexadecanoyl, anteiso-C17) + L-serine => CMP + H+ + Phosphatidylserine (14-methyl-hexadecanoyl, anteiso-C17)  (cytosol)
   Genes: 6666666.58896.peg.2396

77. anteisoheptadecanoyl-phosphatidylserine decarboxylase (PSDAI17), EC 4.1.1.65
   H+ + Phosphatidylserine (14-methyl-hexadecanoyl, anteiso-C17) => CO2 + Phosphatidylethanolamine (14-methyl-hexadecanoyl, anteiso-C17)  (cytosol)
   Genes: 6666666.58896.peg.2395

78. anteisoheptadecanoyl-glycerol-3-phosphate O-acyltransferase (G3PATAI17), EC 2.3.1.15
   fa12coa,Anteiso-C17:0 CoA Anteisoheptadecanoyl-CoA + Glycerol 3-phosphate => 1-anteisoheptadecanoyl-sn-glycerol 3-phosphate (14-methyl-hexadecanoyl, anteiso-C17) + CoA  (cytosol)

79. CDP-diacylglycerol synthetase (n-C12:0) (DASYN120), EC 2.7.7.41
   CTP + H+ + 1,2-didodecanoyl-sn-glycerol 3-phosphate => CDP-1,2-didodecanoylglycerol + Diphosphate  (cytosol)
   Genes: 6666666.58896.peg.4756 or 6666666.58896.peg.4267

80. Phosphatidylglycerol synthase (n-C12:0) (PGSA120), EC 2.7.8.5
   CDP-1,2-didodecanoylglycerol + Glycerol 3-phosphate => CMP + H+ + Phosphatidylglycerophosphate (didodecanoyl, n-C12:0)  (cytosol)
   Genes: 6666666.58896.peg.4757 or 6666666.58896.peg.1623

81. phosphatidylglycerol phosphate phosphatase (n-C14:0) (PGPP120), EC 3.1.3.27
   H2O + Phosphatidylglycerophosphate (didodecanoyl, n-C12:0) => Phosphatidylglycerol (didodecanoyl, n-C12:0) + phosphate  (cytosol)
   Genes: 6666666.58896.peg.1625

82. Phosphatidylserine syntase (n-C12:0) (PSSA120), EC 2.7.8.8
   CDP-1,2-didodecanoylglycerol + L-serine => CMP + H+ + phosphatidylserine (didodecanoyl, n-C12:0)  (cytosol)
   Genes: 6666666.58896.peg.2396

83. Phosphatidylserine decarboxylase (n-C12:0) (PSD120), EC 4.1.1.65
   H+ + phosphatidylserine (didodecanoyl, n-C12:0) => CO2 + phosphatidylethanolamine (didodecanoyl, n-C12:0)  (cytosol)
   Genes: 6666666.58896.peg.2395

84. 1-tetradecanoyl-sn-glycerol 3-phosphate O-acyltransferase (n-C14:0) (AGPAT140), EC 2.3.1.51
   1-tetradecanoyl-sn-glycerol 3-phosphate + Myristoyl-ACP (n-C14:0ACP) => acyl carrier protein + 1,2-ditetradecanoyl-sn-glycerol 3-phosphate  (cytosol)
   Genes: 6666666.58896.peg.259 or 6666666.58896.peg.4755

85. 1-tetradec-7-enoyl-sn-glycerol 3-phosphate O-acyltransferase (n-C14:1) (AGPAT141), EC 2.3.1.51
   1-tetradec-7-enoyl-sn-glycerol 3-phosphate + cis-tetradec-7-enoyl-[acyl-carrier protein] (n-C14:1) => acyl carrier protein + 1,2-ditetradec-7-enoyl-sn-glycerol 3-phosphate  (cytosol)
   Genes: 6666666.58896.peg.259 or 6666666.58896.peg.4755

86. CDP-diacylglycerol synthetase (n-C14:1) (DASYN141), EC 2.7.7.41
   CTP + H+ + 1,2-ditetradec-7-enoyl-sn-glycerol 3-phosphate => CDP-1,2-ditetradec-7-enoylglycerol + Diphosphate  (cytosol)
   Genes: 6666666.58896.peg.4756 or 6666666.58896.peg.4267

87. Phosphatidylglycerol synthase (n-C14:1) (PGSA141), EC 2.7.8.5
   CDP-1,2-ditetradec-7-enoylglycerol + Glycerol 3-phosphate => CMP + H+ + Phosphatidylglycerophosphate (ditetradec-7-enoyl, n-C14:1)  (cytosol)
   Genes: 6666666.58896.peg.4757 or 6666666.58896.peg.1623

88. phosphatidylglycerol phosphate phosphatase (n-C14:1) (PGPP141), EC 3.1.3.27
   H2O + Phosphatidylglycerophosphate (ditetradec-7-enoyl, n-C14:1) => Phosphatidylglycerol (ditetradec-7-enoyl, n-C14:1) + phosphate  (cytosol)
   Genes: 6666666.58896.peg.1625

89. Phosphatidylserine syntase (n-C14:1) (PSSA141), EC 2.7.8.8
   CDP-1,2-ditetradec-7-enoylglycerol + L-serine => CMP + H+ + phosphatidylserine (ditetradec-7-enoyl, n-C14:1)  (cytosol)
   Genes: 6666666.58896.peg.2396

90. Phosphatidylserine decarboxylase (n-C14:1) (PSD141), EC 4.1.1.65
   H+ + phosphatidylserine (ditetradec-7-enoyl, n-C14:1) => CO2 + phosphatidylethanolamine (ditetradec-7-enoyl, n-C14:1)  (cytosol)
   Genes: 6666666.58896.peg.2395

91. 1-hexadecanoyl-sn-glycerol 3-phosphate O-acyltransferase (n-C16:0) (AGPAT160), EC 2.3.1.51
   1-hexadecanoyl-sn-glycerol 3-phosphate + Palmitoyl-ACP (n-C16:0ACP) => acyl carrier protein + 1,2-dihexadecanoyl-sn-glycerol 3-phosphate  (cytosol)
   Genes: 6666666.58896.peg.259 or 6666666.58896.peg.4755

92. 1-hexadec-7-enoyl-sn-glycerol 3-phosphate O-acyltransferase (n-C16:1) (AGPAT161), EC 2.3.1.51
   1-hexadec-9-enoyl-sn-glycerol 3-phosphate + cis-hexadec-9-enoyl-[acyl-carrier protein] (n-C16:1) => acyl carrier protein + 1,2-dihexadec-9-enoyl-sn-glycerol 3-phosphate  (cytosol)
   Genes: 6666666.58896.peg.259 or 6666666.58896.peg.4755

93. CDP-diacylglycerol synthetase (n-C16:1) (DASYN161), EC 2.7.7.41
   CTP + H+ + 1,2-dihexadec-9-enoyl-sn-glycerol 3-phosphate => CDP-1,2-dihexadec-9-enoylglycerol + Diphosphate  (cytosol)
   Genes: 6666666.58896.peg.4756 or 6666666.58896.peg.4267

94. Phosphatidylglycerol synthase (n-C16:1) (PGSA161), EC 2.7.8.5
   CDP-1,2-dihexadec-9-enoylglycerol + Glycerol 3-phosphate => CMP + H+ + Phosphatidylglycerophosphate (dihexadec-9-enoyl, n-C16:1)  (cytosol)
   Genes: 6666666.58896.peg.4757 or 6666666.58896.peg.1623

95. phosphatidylglycerol phosphate phosphatase (n-C16:1) (PGPP161), EC 3.1.3.27
   H2O + Phosphatidylglycerophosphate (dihexadec-9-enoyl, n-C16:1) => Phosphatidylglycerol (dihexadec-9-enoyl, n-C16:1) + phosphate  (cytosol)
   Genes: 6666666.58896.peg.1625

96. Phosphatidylserine syntase (n-C16:1) (PSSA161), EC 2.7.8.8
   CDP-1,2-dihexadec-9-enoylglycerol + L-serine => CMP + H+ + phosphatidylserine (dihexadec-9-enoyl, n-C16:1)  (cytosol)
   Genes: 6666666.58896.peg.2396

97. Phosphatidylserine decarboxylase (n-C16:1) (PSD161), EC 4.1.1.65
   H+ + phosphatidylserine (dihexadec-9-enoyl, n-C16:1) => CO2 + phosphatidylethanolamine (dihexadec-9enoyl, n-C16:1)  (cytosol)
   Genes: 6666666.58896.peg.2395

98. 1-octadecanoyl-sn-glycerol 3-phosphate O-acyltransferase (n-C18:0) (AGPAT180), EC 2.3.1.51
   1-octadecanoyl-sn-glycerol 3-phosphate + Octadecanoyl-ACP (n-C18:0ACP) => acyl carrier protein + 1,2-dioctadecanoyl-sn-glycerol 3-phosphate  (cytosol)
   Genes: 6666666.58896.peg.259 or 6666666.58896.peg.4755

99. 1-octadec-7-enoyl-sn-glycerol 3-phosphate O-acyltransferase (n-C18:1) (AGPAT181), EC 2.3.1.51
   1-octadec-11-enoyl-sn-glycerol 3-phosphate + cis-octadec-11-enoyl-[acyl-carrier protein] (n-C18:1) => acyl carrier protein + 1,2-dioctadec-11-enoyl-sn-glycerol 3-phosphate  (cytosol)
   Genes: 6666666.58896.peg.259 or 6666666.58896.peg.4755

100. CDP-diacylglycerol synthetase (n-C18:1) (DASYN181), EC 2.7.7.41
   CTP + H+ + 1,2-dioctadec-11-enoyl-sn-glycerol 3-phosphate => CDP-1,2-dioctadec-11-enoylglycerol + Diphosphate  (cytosol)
   Genes: 6666666.58896.peg.4756 or 6666666.58896.peg.4267

101. Phosphatidylglycerol synthase (n-C18:1) (PGSA181), EC 2.7.8.5
   CDP-1,2-dioctadec-11-enoylglycerol + Glycerol 3-phosphate => CMP + H+ + Phosphatidylglycerophosphate (dioctadec-11-enoyl, n-C18:1)  (cytosol)
   Genes: 6666666.58896.peg.4757 or 6666666.58896.peg.1623

102. phosphatidylglycerol phosphate phosphatase (n-C18:1) (PGPP181), EC 3.1.3.27
   H2O + Phosphatidylglycerophosphate (dioctadec-11-enoyl, n-C18:1) => Phosphatidylglycerol (dioctadec-11-enoyl, n-C18:1) + phosphate  (cytosol)
   Genes: 6666666.58896.peg.1625

103. Phosphatidylserine syntase (n-C18:1) (PSSA181), EC 2.7.8.8
   CDP-1,2-dioctadec-11-enoylglycerol + L-serine => CMP + H+ + phosphatidylserine (dioctadec-11-enoyl, n-C18:1)  (cytosol)
   Genes: 6666666.58896.peg.2396

104. Phosphatidylserine decarboxylase (n-C18:1) (PSD181), EC 4.1.1.65
   H+ + phosphatidylserine (dioctadec-11-enoyl, n-C18:1) => CO2 + phosphatidylethanolamine (dioctadec-11-enoyl, n-C18:1)  (cytosol)
   Genes: 6666666.58896.peg.2395

105. 6-carboxyhexanoate-CoA ligase (CHCOAL), EC 6.2.1.14
   ATP + CoA + Pimelate => AMP + Pimeloyl-CoA + Diphosphate  (cytosol)

106. Glycerophosphodiester Phosphodiesterase (Glycerophosphocholine) (GPDDA1), EC 3.1.4.2, 3.1.4.46
   sn-Glycero-3-phosphocholine + H2O => Choline + Glycerol 3-phosphate + H+  (cytosol)
   Genes: 6666666.58896.peg.578 or 6666666.58896.peg.463 or 6666666.58896.peg.211 or 6666666.58896.peg.5031 or 6666666.58896.peg.3379

107. Glycerol-3-Phosphate Dehydrogenase (NAD) (G3PD1), EC 1.1.1.94
   Glycerol 3-phosphate + NAD+ <=> Dihydroxyacetone phosphate + H+ + NADH  (cytosol)
   Genes: 6666666.58896.peg.2281

108. Alkaline Phosphatase (ALKP), EC 3.1.3.1
   Dihydroxyacetone phosphate + H2O => glycerone + phosphate  (cytosol)
   Genes: 6666666.58896.peg.3955 or 6666666.58896.peg.34 or 6666666.58896.peg.4652

109. glycerol-3-phosphate dehydrogenase (NADP) (G3PD2), EC 1.1.1.94
   Glycerol 3-phosphate + NADP+ => Dihydroxyacetone phosphate + H+ + NADPH  (cytosol)
   Genes: 6666666.58896.peg.2281

110. Glycerophosphodiester phosphodiesterase (Glycerophosphoethanolamine) (GPDDA2), EC 3.1.4.46
   sn-Glycero-3-phosphoethanolamine + H2O => Ethanolamine + Glycerol 3-phosphate + H+  (cytosol)
   Genes: 6666666.58896.peg.578 or 6666666.58896.peg.463 or 6666666.58896.peg.211 or 6666666.58896.peg.5031 or 6666666.58896.peg.3379

111. Glycerophosphodiester phosphodiesterase (Glycerophosphoglycerol) (GPDDA4), EC 3.1.4.46
   Glycerophosphoglycerol + H2O => Glycerol 3-phosphate + Glycerol + H+  (cytosol)
   Genes: 6666666.58896.peg.578 or 6666666.58896.peg.463 or 6666666.58896.peg.211 or 6666666.58896.peg.5031 or 6666666.58896.peg.3379